Nitrogen metabolism in unclassified Blautia (metagenomic species pangenome msp_1137)
Subsystem of Gut microbiome atlas model msp_1137, a genome-scale metabolic model of unclassified Blautia (metagenomic species pangenome msp_1137). It holds 3 reactions.
The model file names no subsystems; reactions are grouped by the subsystem or pathway that their identifiers have in BiGG, VMH, KEGG or MetaCyc, so a group may be only a fragment of its pathway.

reaction | equation | compartment | EC | gene rule | PMID
Ammonia:(acceptor) oxidoreductase | NADH + 2 H+ + Hydroxylamine -> H2O + NAD + NH3 | cytosol | 1.7.1.10, 1.7.99.1 | - | -
ATP:carbamate phosphotransferase | ADP + Carbamoylphosphate -> ATP + H+ + Carbamate | cytosol | 2.7.2.2 | - | -
reduced ferredoxin:dinitrogen oxidoreductase (ATP-hydrolysing) | 16 H2O + 16 ATP + N2 + 8 Reducedferredoxin <-> 16 ADP + 16 Phosphate + 2 NH3 + 6 H+ + 8 Oxidizedferredoxin + H2 | cytosol | 1.18.6.1 | - | -